D-tagatose 6-phosphate degradation in Streptococcus gordonii str. Challis substr. CH1

Class: Carbohydrate metabolism. Proteins placed by automatic annotation (unreviewed entries).

Sub-pathway: D-glyceraldehyde 3-phosphate and glycerone phosphate from D-tagatose 6-phosphate
Step 1 of 2: tagatose-6-phosphate kinase (EC 2.7.1.144). Genes: fruB (SGO_1112, A8AX91), lacC (SGO_1517, A8AYD6), lacC-2 (SGO_1524, A8AYE3)
  D-tagatofuranose 6-phosphate + ATP = D-tagatofuranose 1,6-bisphosphate + ADP + H(+) [RHEA:12420]
Step 2 of 2: tagatose-bisphosphate aldolase (EC 4.1.2.40). Genes: lacD-2 (SGO_1516, A8AYD5), lacD-1 (SGO_1523, A8AYE2)
  D-tagatofuranose 1,6-bisphosphate = D-glyceraldehyde 3-phosphate + dihydroxyacetone phosphate [RHEA:22948]
